A KEGG organism pathway
Organism: Thermus scotoductus (Prokaryotes > Bacteria > Deinococcota > Thermus)
Genes are placed on KEGG's reference pathway by orthology. The organism may not use every step.

Reaction sequence 1:
1) L-Aspartate => Iminoaspartate. L-Aspartate + Oxygen <=> Iminoaspartate + Hydrogen peroxide (R00481, EC 1.4.3.16). Catalysed by L-aspartate oxidase: nadB (TSC_c12220).
2) Iminoaspartate => Quinolinate. Quinolinate + 2 H2O + Orthophosphate <=> Iminoaspartate + Glycerone phosphate (R04292, EC 2.5.1.72). Catalysed by quinolinate synthase: nadA (TSC_c12230).
3) Quinolinate => Nicotinate D-ribonucleotide. Nicotinate D-ribonucleotide + Diphosphate + CO2 <=> Quinolinate + 5-Phospho-alpha-D-ribose 1-diphosphate (R03348, EC 2.4.2.19). Catalysed by nicotinate-nucleotide pyrophosphorylase (carboxylating): nadC (TSC_c12260).
4) Nicotinate D-ribonucleotide <=> Deamino-NAD+. ATP + Nicotinate D-ribonucleotide <=> Diphosphate + Deamino-NAD+ (R03005, EC 2.7.7.18). Catalysed by nicotinate-nucleotide adenylyltransferase: nadD (TSC_c03090).
5) Deamino-NAD+ => NAD+. ATP + Deamino-NAD+ + Ammonia <=> AMP + Diphosphate + NAD+ (R00189, EC 6.3.1.5). Catalysed by NAD+ synthase: nadE (TSC_c01970).

Further reactions:
- Succinate semialdehyde => Succinate. Succinate semialdehyde + NAD+ + H2O <=> Succinate + NADH + H+ (R00713, EC 1.2.1.16). Catalysed by succinate-semialdehyde dehydrogenase / glutarate-semialdehyde dehydrogenase: TSC_c12650.
- Succinate semialdehyde => Succinate. Succinate semialdehyde + NADP+ + H2O <=> Succinate + NADPH + H+ (R00714, EC 1.2.1.16, 1.2.1.79). Catalysed by succinate-semialdehyde dehydrogenase / glutarate-semialdehyde dehydrogenase: TSC_c12650.
- Nicotinate D-ribonucleotide <=> Nicotinate. Nicotinate D-ribonucleotide + Diphosphate + ADP + Orthophosphate <=> Nicotinate + 5-Phospho-alpha-D-ribose 1-diphosphate + ATP + H2O + H+ (R01724, EC 6.3.4.21). Catalysed by nicotinate phosphoribosyltransferase: pncB (TSC_c14030).
- Nicotinate D-ribonucleotide => Nicotinate D-ribonucleoside. Nicotinate D-ribonucleotide + H2O <=> Nicotinate D-ribonucleoside + Orthophosphate (R03346, EC 3.1.3.5). Catalysed by 5'/3'-nucleotidase: surE1 (TSC_c00370), surE3 (TSC_c16820); 5'-nucleotidase / UDP-sugar diphosphatase: surE2 (TSC_c05110).
- Nicotinate D-ribonucleoside <=> Nicotinate. Nicotinate D-ribonucleoside + Orthophosphate <=> Nicotinate + alpha-D-Ribose 1-phosphate + H+ (R02295, EC 2.4.2.1). Catalysed by purine-nucleoside phosphorylase: TSC_c07790; purine-nucleoside phosphorylase: deoD (TSC_c05510).
- Nicotinamide D-ribonucleotide <=> NAD+. ATP + Nicotinamide D-ribonucleotide <=> Diphosphate + NAD+ (R00137, EC 2.7.7.18). Catalysed by nicotinate-nucleotide adenylyltransferase: nadD.
- NAD+ => Nicotinamide. NAD+ + Histone N6-acetyl-L-lysine + H2O <=> Nicotinamide + Histone-L-lysine + O-Acetyl-ADP-ribose + H+ (R10633, EC 2.3.1.286). Catalysed by NAD-dependent protein deacetylase/lipoamidase: TSC_c20830.
- NAD+ => Nicotinamide. NAD+ + Protein N6-acetyl-L-lysine + H2O <=> Nicotinamide + Protein lysine + O-Acetyl-ADP-ribose + H+ (R10634, EC 2.3.1.286). Catalysed by NAD-dependent protein deacetylase/lipoamidase: TSC_c20830.
- NAD+ <=> NADP+. NADPH + NAD+ + H+ <=> NADP+ + NADH + H+ (R13176, EC 7.1.1.1). Catalysed by proton-translocating NAD(P)+ transhydrogenase subunit alpha: pntA (TSC_c02180), pntAB (TSC_c02190); proton-translocating NAD(P)+ transhydrogenase subunit beta: pntB (TSC_c02200).
- Nicotinamide D-ribonucleotide => Nicotinamide-beta-riboside. Nicotinamide D-ribonucleotide + H2O <=> Nicotinamide-beta-riboside + Orthophosphate (R02323, EC 3.1.3.5). Catalysed by 5'/3'-nucleotidase: surE1, surE3; 5'-nucleotidase / UDP-sugar diphosphatase: surE2.
- Nicotinamide-beta-riboside <=> Nicotinamide. Nicotinamide-beta-riboside + Orthophosphate <=> Nicotinamide + alpha-D-Ribose 1-phosphate (R02294, EC 2.4.2.1). Catalysed by purine-nucleoside phosphorylase: TSC_c07790; purine-nucleoside phosphorylase: deoD.

Compounds on the reference map, across all species:
NAD+; NADP+; Pyruvate; Succinate; L-Aspartate; Glycerone phosphate; Fumarate; Nicotinamide; Propanoate; Succinate semialdehyde; Nicotinate; 4-Aminobutanoate; Nicotinamide D-ribonucleotide; Nicotine; Deamino-NAD+; 2,3-Dimethylmaleate; 6-Hydroxynicotinate; (S)-6-Hydroxynicotine; 2,5-Dihydroxypyridine; Nicotinate D-ribonucleotide; 6-Hydroxypseudooxynicotine; Maleic acid; Maleamate; Methylitaconate; 1-Methylnicotinamide; 2-Methyleneglutarate; (R)-6-Hydroxynicotine; 2,6-Dihydroxypyridine; Nicotinamide-beta-riboside; 2,3,6-Trihydroxypyridine; (2R,3S)-2,3-Dimethylmalate; Quinolinate; 6-Oxo-1,4,5,6-tetrahydronicotinate; Nicotinurate; Iminoaspartate; Nicotinate D-ribonucleoside; N1-Methyl-2-pyridone-5-carboxamide; N1-Methyl-4-pyridone-5-carboxamide; 1-Methylpyrrolinium; 2,6-Dihydroxynicotinate; 2,6-Dihydroxypseudooxynicotine; 4-Methylaminobutyrate; 2,6-Dihydroxy-N-methylmyosmine; Blue pigment; 2-Formylglutarate; (R)-Nicotine; (S)-2-(Hydroxymethyl)glutarate; N-Formylmaleamic acid; 4-Oxo-1-(3-pyridyl)-1-butanone; 3-Succinoylpyridine; 6-Hydroxy-3-succinoylpyridine; Pseudooxynicotine; 3,3'-Bipyridine-2,2',5,5',6,6'-hexol; 5-(N-Methyl-4,5-dihydro-1H-pyrrol-2-yl)pyridin-2-ol; N-Methylmyosmine

Name of this pathway: Nicotinate and nicotinamide metabolism - Thermus scotoductus
KEGG pathway tsc00760
Class: Metabolism > Metabolism of cofactors and vitamins

Modules complete in this genome:
- NAD biosynthesis, aspartate => quinolinate => NAD (M00115)

Related pathways:
- Citrate cycle (TCA cycle); Alanine, aspartate and glutamate metabolism; Tryptophan metabolism; Pyruvate metabolism; C5-Branched dibasic acid metabolism
